Organism: Actinomyces ruminicola. Proteins placed by automatic annotation (unreviewed entries).

Sub-pathway: 1,4-dihydroxy-2-naphthoate from chorismate
Step 2 of 7: 2-succinyl-5-enolpyruvyl-6-hydroxy-3-cyclohexene-1-carboxylic-acid synthase (EC 2.2.1.9). Genes: menD (SAMN05216355_1278, A0A1H0FG05)
  isochorismate + 2-oxoglutarate + H(+) = 5-enolpyruvoyl-6-hydroxy-2-succinyl-cyclohex-3-ene-1-carboxylate + CO2 [RHEA:25593]
Step 4 of 7: o-succinylbenzoate synthase (EC 4.2.1.113). Genes: menC (SAMN05216355_1277, A0A1H0FG27)
  (1R,6R)-6-hydroxy-2-succinyl-cyclohexa-2,4-diene-1-carboxylate = 2-succinylbenzoate + H2O [RHEA:10196]
Step 6 of 7: 1,4-dihydroxy-2-naphthoyl-CoA synthase (EC 4.1.3.36). Genes: menB (SAMN05216355_12619, A0A1H0FF15)
  2-succinylbenzoyl-CoA + H(+) = 1,4-dihydroxy-2-naphthoyl-CoA + H2O [RHEA:26562]

Pathway: 1,4-dihydroxy-2-naphthoate biosynthesis (quinol/quinone metabolism) in Actinomyces ruminicola.
